MapMan bin: Vesicle trafficking > post-Golgi trafficking > target membrane fusion > membrane fusion complexes
Species: Tripterygium wilfordii
Database: MapMan bin assignment (PLAZA 5.0)
Identifier: 22.3.5.1
Parent bin: Vesicle trafficking > post-Golgi trafficking > target membrane fusion
Child terms with annotated genes: Vesicle trafficking > post-Golgi trafficking > target membrane fusion > membrane fusion complexes > Qa-type SNARE components (21); Vesicle trafficking > post-Golgi trafficking > target membrane fusion > membrane fusion complexes > Qb-type SNARE components (15); Vesicle trafficking > post-Golgi trafficking > target membrane fusion > membrane fusion complexes > Qbc-type SNARE components (4); Vesicle trafficking > post-Golgi trafficking > target membrane fusion > membrane fusion complexes > Qc-type SNARE components (16); Vesicle trafficking > post-Golgi trafficking > target membrane fusion > membrane fusion complexes > R-type SNARE longin components (21); Vesicle trafficking > post-Golgi trafficking > target membrane fusion > membrane fusion complexes > non-SNARE-type phytolongin (3)

Vesicle trafficking > post-Golgi trafficking > target membrane fusion > membrane fusion complexes > Qa-type SNARE components (21):
TWI60G0286, TWI38G2346, TWI79G1067, TWI60G1190, TWI63G1405, TWI56G1385, TWI38G0252, TWI09G0841, TWI75G1345, TWI09G0127, TWI32G0982, TWI60G0321, TWI74G0073, TWI81G0969, TWI73G0601, TWI12G0132, TWI77G0201, TWI32G0387, TWI09G1390, TWI63G0194, TWI73G1112

Vesicle trafficking > post-Golgi trafficking > target membrane fusion > membrane fusion complexes > Qb-type SNARE components (15):
- TWI53G0604
- TWI81G0135
- TWI75G0336
- TWI59G0055
- TWI15G0917
- TWI38G1198
- TWI75G0158
- TWI12G0732
- TWI09G0526
- TWI38G1994
- TWI14G0332
- TWI15G0945
- TWI63G1490
- TWI60G1196
- TWI60G1277

Vesicle trafficking > post-Golgi trafficking > target membrane fusion > membrane fusion complexes > Qbc-type SNARE components (4):
TWI15G0087, TWI31G0711, TWI60G1200, TWI79G0951

Vesicle trafficking > post-Golgi trafficking > target membrane fusion > membrane fusion complexes > Qc-type SNARE components (16):
TWI31G1120, TWI53G2021, TWI39G0254, TWI56G0839, TWI63G0523, TWI74G0452, TWI75G1788, TWI12G0801, TWI38G2316, TWI53G0410, TWI38G0583, TWI79G0575, TWI53G0514, TWI14G0517, TWI74G1429, TWI12G0491

Vesicle trafficking > post-Golgi trafficking > target membrane fusion > membrane fusion complexes > R-type SNARE longin components (21):
TWI09G0170, TWI09G1500, TWI14G1357, TWI18G0875, TWI23G0881, TWI34G0086, TWI34G1781, TWI38G0770, TWI38G1251, TWI53G0231, TWI59G0665, TWI59G1281, TWI63G1091, TWI63G1220, TWI63G1401, TWI63G1574, TWI63G1800, TWI73G0324, TWI75G0501, TWI75G1079, TWI79G0693

Vesicle trafficking > post-Golgi trafficking > target membrane fusion > membrane fusion complexes > non-SNARE-type phytolongin (3):
- TWI18G1273
- TWI23G0928
- TWI39G0578
